Amino acid metabolism > biosynthesis > serine family > non-photorespiratory serine > phosphoserine phosphatase
Aegilops tauschii, MapMan bin assignment (PLAZA 5.0)

Identifier: 4.1.4.1.3
Parent bin: Amino acid metabolism > biosynthesis > serine family > non-photorespiratory serine

Genes assigned to this bin (2):
- AET2Gv20307100
- AET7Gv20440600
